MapMan bin: Solute transport > channels > MIP family > plasma membrane intrinsic protein (PIP)
Species: Anthoceros agrestis
Database: MapMan bin assignment (PLAZA 5.0)
Identifier: 24.3.1.2
Parent bin: Solute transport > channels > MIP family

Genes assigned to this bin (3):
- AagrBONN_evm.TU.Sc2ySwM_117.2670
- AagrBONN_evm.TU.Sc2ySwM_117.2935
- AagrBONN_evm.TU.Sc2ySwM_368.3408
